A KEGG organism pathway
Organism: Siminovitchia fortis (Prokaryotes > Bacteria > Bacilli > Siminovitchia)
Derived from the reference map by orthology, which does not show that the pathway is active here.

[Reactions]
UDP-N-acetyl-alpha-D-glucosamine => UDP-N-acetyl-3-(1-carboxyvinyl)-D-glucosamine. Phosphoenolpyruvate + UDP-N-acetyl-alpha-D-glucosamine <=> UDP-N-acetyl-3-(1-carboxyvinyl)-D-glucosamine + Orthophosphate (R00660, EC 2.5.1.7). Catalysed by UDP-N-acetylglucosamine 1-carboxyvinyltransferase: QNH23_17785, murA (QNH23_17925).
UDP-N-acetyl-3-(1-carboxyvinyl)-D-glucosamine => UDP-N-acetylmuramate. UDP-N-acetylmuramate + NAD+ <=> UDP-N-acetyl-3-(1-carboxyvinyl)-D-glucosamine + NADH + H+ (R03191, EC 1.3.1.98). Catalysed by UDP-N-acetylmuramate dehydrogenase: murB (QNH23_08460).
UDP-N-acetylmuramate => UDP-N-acetylmuramoyl-L-alanine. ATP + UDP-N-acetylmuramate + L-Alanine <=> ADP + Orthophosphate + UDP-N-acetylmuramoyl-L-alanine (R03193, EC 6.3.2.8). Catalysed by UDP-N-acetylmuramate--alanine ligase: murC (QNH23_02395).
UDP-N-acetylmuramoyl-L-alanine => UDP-N-acetylmuramoyl-L-alanyl-D-glutamate. ATP + UDP-N-acetylmuramoyl-L-alanine + D-Glutamate <=> ADP + Orthophosphate + UDP-N-acetylmuramoyl-L-alanyl-D-glutamate (R02783, EC 6.3.2.9). Catalysed by UDP-N-acetylmuramoylalanine--D-glutamate ligase: murD (QNH23_08475).
UDP-N-acetylmuramoyl-L-alanyl-gamma-D-glutamyl-L-lysine + D-Alanyl-D-alanine => UDPMurNAc(oyl-L-Ala-D-gamma-Glu-L-Lys-D-Ala-D-Ala). ATP + UDP-N-acetylmuramoyl-L-alanyl-gamma-D-glutamyl-L-lysine + D-Alanyl-D-alanine <=> ADP + Orthophosphate + UDPMurNAc(oyl-L-Ala-D-gamma-Glu-L-Lys-D-Ala-D-Ala) (R04573, EC 6.3.2.10). Catalysed by UDP-N-acetylmuramoyl-tripeptide--D-alanyl-D-alanine ligase: murF (QNH23_13735).
UDPMurNAc(oyl-L-Ala-D-gamma-Glu-L-Lys-D-Ala-D-Ala) + di-trans,poly-cis-Undecaprenyl phosphate => MurAc(oyl-L-Ala-D-gamma-Glu-L-Lys-D-Ala-D-Ala)-diphospho-undecaprenol. UDPMurNAc(oyl-L-Ala-D-gamma-Glu-L-Lys-D-Ala-D-Ala) + di-trans,poly-cis-Undecaprenyl phosphate <=> UMP + MurAc(oyl-L-Ala-D-gamma-Glu-L-Lys-D-Ala-D-Ala)-diphospho-undecaprenol (R05629, EC 2.7.8.13). Catalysed by phospho-N-acetylmuramoyl-pentapeptide-transferase: mraY (QNH23_08480).
MurAc(oyl-L-Ala-D-gamma-Glu-L-Lys-D-Ala-D-Ala)-diphospho-undecaprenol => Undecaprenyl-diphospho-N-acetylmuramoyl-(N-acetylglucosamine)-L-alanyl-gamma-D-glutamyl-L-lysyl-D-alanyl-D-alanine. MurAc(oyl-L-Ala-D-gamma-Glu-L-Lys-D-Ala-D-Ala)-diphospho-undecaprenol + UDP-N-acetyl-alpha-D-glucosamine <=> Undecaprenyl-diphospho-N-acetylmuramoyl-(N-acetylglucosamine)-L-alanyl-gamma-D-glutamyl-L-lysyl-D-alanyl-D-alanine + UDP (R05662, EC 2.4.1.227). Catalysed by UDP-N-acetylglucosamine--N-acetylmuramyl-(pentapeptide) pyrophosphoryl-undecaprenol N-acetylglucosamine transferase: murG (QNH23_08465).
UDP-N-acetylmuramoyl-L-alanyl-D-glutamate => UDP-N-acetylmuramoyl-L-alanyl-gamma-D-glutamyl-meso-2,6-diaminopimelate. ATP + UDP-N-acetylmuramoyl-L-alanyl-D-glutamate + meso-2,6-Diaminoheptanedioate <=> ADP + Orthophosphate + UDP-N-acetylmuramoyl-L-alanyl-gamma-D-glutamyl-meso-2,6-diaminopimelate (R02788, EC 6.3.2.13). Catalysed by UDP-N-acetylmuramoyl-L-alanyl-D-glutamate--2,6-diaminopimelate ligase: QNH23_08490.
UDP-N-acetylmuramoyl-L-alanyl-gamma-D-glutamyl-meso-2,6-diaminopimelate + D-Alanyl-D-alanine => UDP-N-acetylmuramoyl-L-alanyl-D-glutamyl-6-carboxy-L-lysyl-D-alanyl-D-alanine. ATP + UDP-N-acetylmuramoyl-L-alanyl-gamma-D-glutamyl-meso-2,6-diaminopimelate + D-Alanyl-D-alanine <=> ADP + Orthophosphate + UDP-N-acetylmuramoyl-L-alanyl-D-glutamyl-6-carboxy-L-lysyl-D-alanyl-D-alanine (R04617, EC 6.3.2.10). Catalysed by UDP-N-acetylmuramoyl-tripeptide--D-alanyl-D-alanine ligase: murF.
UDP-N-acetylmuramoyl-L-alanyl-D-glutamyl-6-carboxy-L-lysyl-D-alanyl-D-alanine + di-trans,poly-cis-Undecaprenyl phosphate => Undecaprenyl-diphospho-N-acetylmuramoyl-L-alanyl-D-glutamyl-meso-2,6-diaminopimeloyl-D-alanyl-D-alanine. UDP-N-acetylmuramoyl-L-alanyl-D-glutamyl-6-carboxy-L-lysyl-D-alanyl-D-alanine + di-trans,poly-cis-Undecaprenyl phosphate <=> UMP + Undecaprenyl-diphospho-N-acetylmuramoyl-L-alanyl-D-glutamyl-meso-2,6-diaminopimeloyl-D-alanyl-D-alanine (R05630, EC 2.7.8.13). Catalysed by phospho-N-acetylmuramoyl-pentapeptide-transferase: mraY.
Undecaprenyl-diphospho-N-acetylmuramoyl-L-alanyl-D-glutamyl-meso-2,6-diaminopimeloyl-D-alanyl-D-alanine => Undecaprenyl-diphospho-N-acetylmuramoyl-(N-acetylglucosamine)-L-alanyl-D-glutamyl-meso-2,6-diaminopimeloyl-D-alanyl-D-alanine. Undecaprenyl-diphospho-N-acetylmuramoyl-L-alanyl-D-glutamyl-meso-2,6-diaminopimeloyl-D-alanyl-D-alanine + UDP-N-acetyl-alpha-D-glucosamine <=> Undecaprenyl-diphospho-N-acetylmuramoyl-(N-acetylglucosamine)-L-alanyl-D-glutamyl-meso-2,6-diaminopimeloyl-D-alanyl-D-alanine + UDP (R05032, EC 2.4.1.227). Catalysed by UDP-N-acetylglucosamine--N-acetylmuramyl-(pentapeptide) pyrophosphoryl-undecaprenol N-acetylglucosamine transferase: murG.
UDP-N-acetyl-3-(1-carboxyvinyl)-D-glucosamine => UDP-N-acetylmuramate. UDP-N-acetylmuramate + NADP+ <=> UDP-N-acetyl-3-(1-carboxyvinyl)-D-glucosamine + NADPH + H+ (R03192, EC 1.3.1.98). Catalysed by UDP-N-acetylmuramate dehydrogenase: murB.
D-Alanine <=> D-Alanyl-D-alanine. ATP + 2 D-Alanine <=> ADP + Orthophosphate + D-Alanyl-D-alanine (R01150, EC 6.3.2.4). Catalysed by D-alanine-D-alanine ligase: QNH23_13740.
di-trans,poly-cis-Undecaprenol => di-trans,poly-cis-Undecaprenyl phosphate. ATP + di-trans,poly-cis-Undecaprenol <=> ADP + di-trans,poly-cis-Undecaprenyl phosphate (R05626, EC 2.7.1.66). Catalysed by undecaprenol kinase: QNH23_04815.
trans,trans-Farnesyl diphosphate => di-trans,poly-cis-Undecaprenyl diphosphate. trans,trans-Farnesyl diphosphate + 8 Isopentenyl diphosphate <=> di-trans,poly-cis-Undecaprenyl diphosphate + 8 Diphosphate (R06447, EC 2.5.1.31). Catalysed by undecaprenyl diphosphate synthase: QNH23_07900.
di-trans,poly-cis-Undecaprenyl diphosphate => di-trans,poly-cis-Undecaprenyl phosphate. di-trans,poly-cis-Undecaprenyl diphosphate + H2O <=> di-trans,poly-cis-Undecaprenyl phosphate + Orthophosphate (R05627, EC 3.6.1.27). Catalysed by undecaprenyl-diphosphatase: QNH23_14370; undecaprenyl-diphosphatase: QNH23_07440.

[Other genes on the map]
spoVE (QNH23_08470): stage V sporulation protein E [K03588; EC 2.4.99.28]
QNH23_08700: FtsW/RodA/SpoVE family cell cycle protein [K03588; EC 2.4.99.28]
QNH23_02445: transglycosylase domain-containing protein [K03693]
QNH23_05920: PBP1A family penicillin-binding protein [K05366; EC 2.4.99.28, 3.4.16.4]
QNH23_11410: PBP1A family penicillin-binding protein [K05366; EC 2.4.99.28, 3.4.16.4]
rodA (QNH23_01265): rod shape-determining protein RodA [K05837; EC 2.4.99.28]
QNH23_05505: D-alanyl-D-alanine carboxypeptidase family protein [K07258; EC 3.4.16.4]
QNH23_05565: D-alanyl-D-alanine carboxypeptidase family protein [K07258; EC 3.4.16.4]
QNH23_15985: serine hydrolase [K07258; EC 3.4.16.4]
QNH23_06600: M15 family metallopeptidase [K07260; EC 3.4.17.14]
QNH23_09905: penicillin-binding protein 1A [K12555; EC 2.4.99.28, 3.4.16.4]
QNH23_04035: penicillin-binding protein [K18149]
QNH23_17670: PBP1A family penicillin-binding protein [K21464; EC 2.4.99.28, 3.4.16.4]

Name of this pathway: Peptidoglycan biosynthesis - Siminovitchia fortis
KEGG pathway sfor00550
Class: Metabolism > Glycan biosynthesis and metabolism
